# Protein modification > phosphorylation > protein aspartate phosphatase superfamily > FCP phosphatase families > subcluster G phosphatase

Organism: Schrenkiella parvula
Source: MapMan bin assignment (PLAZA 5.0)

Genes assigned to this bin (1):
- Sp1g41500

Identifier: 18.4.26.1.4
Parent bin: Protein modification > phosphorylation > protein aspartate phosphatase superfamily > FCP phosphatase families
